One carbon pool by folate - Liquorilactobacillus hordei
KEGG pathway lhw00670
Organism: Liquorilactobacillus hordei (Prokaryotes > Bacteria > Bacilli > Liquorilactobacillus)
Projected from a reference pathway through KEGG orthologs, so not all of it need apply to this organism.
Class: Metabolism > Metabolism of cofactors and vitamins

C1-unit interconversion, prokaryotes (module M00140, complete in this genome):
Step 1: Tetrahydrofolate <=> 5,10-Methylenetetrahydrofolate. 5,10-Methylenetetrahydrofolate + Glycine + H2O <=> Tetrahydrofolate + L-Serine (R00945, EC 2.1.2.1). Catalysed by glycine hydroxymethyltransferase: glyA (BSQ49_09145).
Step 2: 5,10-Methylenetetrahydrofolate <=> 5,10-Methenyltetrahydrofolate. 5,10-Methylenetetrahydrofolate + NADP+ <=> 5,10-Methenyltetrahydrofolate + NADPH (R01220, EC 1.5.1.5). Catalysed by methylenetetrahydrofolate dehydrogenase (NADP+) / methenyltetrahydrofolate cyclohydrolase: BSQ49_06830.
Step 3: 5,10-Methenyltetrahydrofolate <=> 10-Formyltetrahydrofolate. 5,10-Methenyltetrahydrofolate + H2O <=> 10-Formyltetrahydrofolate + H+ (R01655, EC 3.5.4.9). Catalysed by methylenetetrahydrofolate dehydrogenase (NADP+) / methenyltetrahydrofolate cyclohydrolase: BSQ49_06830.
Step 4: 10-Formyltetrahydrofolate <=> Tetrahydrofolate. Tetrahydrofolate + Formate + ATP <=> ADP + Orthophosphate + 10-Formyltetrahydrofolate (R00943, EC 6.3.4.3). Catalysed by formate--tetrahydrofolate ligase: BSQ49_07160.

Further reactions:
5,10-Methylenetetrahydrofolate <=> Dihydrofolate. dUMP + 5,10-Methylenetetrahydrofolate <=> Dihydrofolate + dTMP (R02101, EC 2.1.1.45). Catalysed by thymidylate synthase: BSQ49_06335.
Dihydrofolate <=> Tetrahydrofolate. Tetrahydrofolate + NAD+ <=> Dihydrofolate + NADH + H+ (R00936, EC 1.5.1.3). Catalysed by dihydrofolate reductase: BSQ49_06330.
Dihydrofolate <=> Tetrahydrofolate. Tetrahydrofolate + NADP+ <=> Dihydrofolate + NADPH + H+ (R00939, EC 1.5.1.3). Catalysed by dihydrofolate reductase: BSQ49_06330.
5,10-Methylenetetrahydrofolate => 5-Methyltetrahydrofolate. 5-Methyltetrahydrofolate + NAD+ <=> 5,10-Methylenetetrahydrofolate + NADH + H+ (R07168, EC 1.5.1.54). Catalysed by methylenetetrahydrofolate reductase (NADH): BSQ49_07135.
Folinic acid => 5,10-Methenyltetrahydrofolate. ATP + Folinic acid + H+ <=> ADP + Orthophosphate + 5,10-Methenyltetrahydrofolate (R02301, EC 6.3.3.2). Catalysed by 5-formyltetrahydrofolate cyclo-ligase: BSQ49_07730, BSQ49_12050.
5,10-Methenyltetrahydrofolate => Tetrahydrofolate. 5'-Phosphoribosylglycinamide + 5,10-Methenyltetrahydrofolate + H2O <=> 5'-Phosphoribosyl-N-formylglycinamide + Tetrahydrofolate (R04326, EC 2.1.2.2). Catalysed by phosphoribosylglycinamide formyltransferase 1: BSQ49_03495.
10-Formyltetrahydrofolate => Tetrahydrofolate. L-Methionyl-tRNA + 10-Formyltetrahydrofolate <=> Tetrahydrofolate + N-Formylmethionyl-tRNA (R03940, EC 2.1.2.9). Catalysed by methionyl-tRNA formyltransferase: BSQ49_07655.
10-Formyltetrahydrofolate <=> Tetrahydrofolate. 10-Formyltetrahydrofolate + 5'-Phosphoribosylglycinamide <=> Tetrahydrofolate + 5'-Phosphoribosyl-N-formylglycinamide (R04325, EC 2.1.2.2). Catalysed by phosphoribosylglycinamide formyltransferase 1: BSQ49_03495.
10-Formyltetrahydrofolate <=> Tetrahydrofolate. 10-Formyltetrahydrofolate + 1-(5'-Phosphoribosyl)-5-amino-4-imidazolecarboxamide <=> Tetrahydrofolate + 1-(5'-Phosphoribosyl)-5-formamido-4-imidazolecarboxamide (R04560, EC 2.1.2.3). Catalysed by phosphoribosylaminoimidazolecarboxamide formyltransferase / IMP cyclohydrolase: BSQ49_03500.
Folate => Tetrahydrofolate. Tetrahydrofolate + 2 NAD+ <=> Folate + 2 NADH + 2 H+ (R00937, EC 1.5.1.3). Catalysed by dihydrofolate reductase: BSQ49_06330.
Folate => Tetrahydrofolate. Tetrahydrofolate + 2 NADP+ <=> Folate + 2 NADPH + 2 H+ (R00940, EC 1.5.1.3). Catalysed by dihydrofolate reductase: BSQ49_06330.
Folate <=> Dihydrofolate. Dihydrofolate + NAD+ <=> Folate + NADH + H+ (R02235, EC 1.5.1.3). Catalysed by dihydrofolate reductase: BSQ49_06330.
Folate <=> Dihydrofolate. Dihydrofolate + NADP+ <=> Folate + NADPH + H+ (R02236, EC 1.5.1.3). Catalysed by dihydrofolate reductase: BSQ49_06330.

Modules complete in this genome:
C1-unit interconversion, prokaryotes (M00140)
